Terpenoid backbone biosynthesis in Shigella sonnei 3226 85
Subsystem of AGORA2 Shigella sonnei 3226 85, a genome-scale metabolic model of Shigella sonnei 3226 85, version 2.01. It holds 15 reactions and 9 genes.

1. 1-deoxy-D-xylulose 5-phosphate synthase (DXPS), EC 4.1.3.37
   Glyceraldehyde 3-phosphate + H+ + Pyruvate → CO2 + 1-deoxy-D-xylulose 5-phosphate  (cytosol)
   Genes: Shigella_sonnei_3226_85__.RAST.CDS.838

2. 1-deoxy-D-xylulose reductoisomerase, reversible (DXPRIr), EC 1.1.1.267
   1-deoxy-D-xylulose 5-phosphate + H+ + NADPH ⇌ 2-C-methyl-D-erythritol 4-phosphate + NADP+  (cytosol)
   Genes: Shigella_sonnei_3226_85__.RAST.CDS.555

3. 2-C-methyl-D-erythritol 4-phosphate cytidylyltransferase (MEPCT), EC 2.7.7.60
   2-C-methyl-D-erythritol 4-phosphate + CTP + H+ → 4-(cytidine 5-diphospho)-2-C-methyl-D-erythritol + Diphosphate  (cytosol)
   Genes: Shigella_sonnei_3226_85__.RAST.CDS.3850

4. 4-(cytidine 5-diphospho)-2-C-methyl-D-erythritol kinase (CDPMEK), EC 2.7.1.148
   4-(cytidine 5-diphospho)-2-C-methyl-D-erythritol + ATP → 2-phospho-4-(cytidine 5-diphospho)-2-C-methyl-D-erythritol + ADP + H+  (cytosol)
   Genes: Shigella_sonnei_3226_85__.RAST.CDS.2772

5. 2-C-methyl-D-erythritol 2,4-cyclodiphosphate synthase (MECDPS), EC 4.6.1.12
   2-phospho-4-(cytidine 5-diphospho)-2-C-methyl-D-erythritol → 2-C-methyl-D-erythritol 2,4-cyclodiphosphate + CMP  (cytosol)
   Genes: Shigella_sonnei_3226_85__.RAST.CDS.3849

6. 2C-methyl-D-erythritol 2,4 cyclodiphosphate dehydratase (MECDPDH2), EC 1.17.7.1
   2-C-methyl-D-erythritol 2,4-cyclodiphosphate + NADH → 1-hydroxy-2-methyl-2-(E)-butenyl 4-diphosphate + H2O + NAD+  (cytosol)
   Genes: Shigella_sonnei_3226_85__.RAST.CDS.3529

7. 1-hydroxy-2-methyl-2-(E)-butenyl 4-diphosphate reductase (dmpp) (DMPPS), EC 1.17.1.2
   1-hydroxy-2-methyl-2-(E)-butenyl 4-diphosphate + H+ + NADH → Dimethylallyl diphosphate + H2O + NAD+  (cytosol)
   Genes: Shigella_sonnei_3226_85__.RAST.CDS.393

8. 4-hydroxy-3-methylbut-2-enyl diphosphate reductase (NADP), reversible (DMPPS2r), EC 1.17.1.2
   1-hydroxy-2-methyl-2-(E)-butenyl 4-diphosphate + H+ + NADPH ⇌ Dimethylallyl diphosphate + H2O + NADP+  (cytosol)
   Genes: Shigella_sonnei_3226_85__.RAST.CDS.393

9. 1-hydroxy-2-methyl-2-(E)-butenyl 4-diphosphate reductase (ipdp) (IPDPS), EC 1.17.1.2
   1-hydroxy-2-methyl-2-(E)-butenyl 4-diphosphate + H+ + NADH → H2O + Isopentenyl diphosphate + NAD+  (cytosol)
   Genes: Shigella_sonnei_3226_85__.RAST.CDS.393

10. geranylgeranyltranstransferase (GGTT), EC 2.5.1.81
   2-trans,6-trans,10-trans-geranylgeranyl diphosphate(3-) + Isopentenyl diphosphate → all-trans-Pentaprenyl diphosphate + Diphosphate  (cytosol)
   Genes: Shigella_sonnei_3226_85__.RAST.CDS.4353

11. trans-pentaprenyltranstransferase (PPTT), EC 2.5.1.90
   Isopentenyl diphosphate + all-trans-Pentaprenyl diphosphate → all-trans-Hexaprenyl diphosphate + Diphosphate  (cytosol)
   Genes: Shigella_sonnei_3226_85__.RAST.CDS.4353

12. trans-hexaprenyltranstransferase (HEXTT), EC 2.5.1.30
   all-trans-Hexaprenyl diphosphate + Isopentenyl diphosphate → all-trans-Heptaprenyl diphosphate + Diphosphate  (cytosol)
   Genes: Shigella_sonnei_3226_85__.RAST.CDS.4353

13. all-trans-Heptaprenyltransferase (HETT), EC 2.5.1.90
   all-trans-Heptaprenyl diphosphate + Isopentenyl diphosphate → all-trans-Octaprenyl diphosphate + Diphosphate  (cytosol)
   Genes: Shigella_sonnei_3226_85__.RAST.CDS.4353

14. isopentenyl-diphosphateNAD(P)+ oxidoreductase (IPDPS2), EC 1.17.1.2
   1-hydroxy-2-methyl-2-(E)-butenyl 4-diphosphate + H+ + NADPH → H2O + Isopentenyl diphosphate + NADP+  (cytosol)
   Genes: Shigella_sonnei_3226_85__.RAST.CDS.393

15. solanesyl-diphosphate:4-hydroxybenzoate nonaprenyltransferase (SDPNPT)
   4-hydroxybenzoate + all-trans-Nonaprenyl diphosphate; solanesyl diphosphate ⇌ Nonaprenyl-4-hydroxybenzoate + Diphosphate  (cytosol)
   Genes: Shigella_sonnei_3226_85__.RAST.CDS.5260